glycolate and glyoxylate degradation II

Organism: Zea mays CML247
Source: MaizeGDB_E2P2_CML247 E2P2 pathway table (computationally predicted pathway/genome database)

Identifier: GLYOXDEG-PWY
Synonyms: glyoxylate degradation
Pathway class: Glycolate Degradation
Evidence in the reference record: experimental

Summary (from the reference record of this pathway):
General background: Glycolate as an intermediate of the photorespiration pathway as well as glyoxylate an compound involved in the glyoxylate cycle are compounds that can branch off from those pathways. Both compounds are recycled as carbon and energy source in the glycolate and glyoxylate degradation (this pathway) which channels the metabolism towards the TCA cycle II (plants and fungi), the central component of carbohydrate metabolism. About the pathway: The two reactions of this pathway are embedded in other pathways as well (see photorespiration, glyoxylate cycle). The first step is catalyzed by glycolate dehydrogenase, the enzyme that oxidizes glycolate and forms glyoxylate. It has not been ruled out that the enzyme might be involved in other catalytic activities in vivo as well [PMID 14966218]. The second step is carried out by malate synthase, one of the key enzymes in the glyoxylate cycle. The enzyme has been identified in Arabidopsis and shown to be partially dispensable for lipid utilization and gluconeogenesis in Arabidopsis seedlings [PMID 15272001]. Usually the enzyme participates in storage lipid mobilization in germinating seeds and seedlings of higher plants by catalyzing the condensation of glyoxylate and acetyl coenzyme A to form malate [PMID 2914930].

Reactions in order:
1. an oxidized electron carrier + glycolate => a reduced two electron carrier + glyoxylate (EC 1.1.99.14; GLYCOLATEDEHYDRO-RXN)
   enzyme: glycolate dehydrogenase, encoded by Zm00023ab120310
2. acetyl-CoA + H2O + glyoxylate => H+ + (S)-malate + coenzyme A (EC 2.3.3.9; MALSYN-RXN)
   enzyme: malate synthase, encoded by Zm00023ab081170

Genes (2): Zm00023ab120310, Zm00023ab081170
